AGORA2 Stenotrophomonas maltophilia Ab55555: Squalene and cholesterol synthesis
Organism: Stenotrophomonas maltophilia Ab55555
3 reactions and 5 genes.

1. Diphosphomevalonate Decarboxylase, Cytosol
   (R)-5-Diphosphomevalonate + ATP -> ADP + CO2 + Isopentenyl diphosphate + phosphate  (cytosol)
   Genes: WP_032965943.1

2. (2E,6E)-farnesyl-diphosphate diphosphate-lyase(alpha-farnesene-forming)
   Farnesyl diphosphate <-> alpha-Farnesene + Diphosphate  (cytosol)
   Genes: A1OC_RS06360 or aroC [WP_005410486.1]

3. Mevalonate Kinase (ATP) Cytosol
   ATP + (R)-mevalonate -> (R)-5-phosphonatomevalonate(3-) + ADP + H+  (cytosol)
   Genes: WP_005409447.1 or A1OC_RS11450

Genes: WP_032965943.1, A1OC_RS06360, aroC, WP_005409447.1, A1OC_RS11450